Organism: Nocardioides kongjuensis. Proteins placed by automatic annotation (unreviewed entries).

Sub-pathway: UDP-alpha-D-glucuronate from UDP-alpha-D-glucose
Step 1 of 1: UDP-glucose 6-dehydrogenase (EC 1.1.1.22). Genes: BJ958_003060 (A0A852RUE4)
  UDP-alpha-D-glucose + 2 NAD(+) + H2O = UDP-alpha-D-glucuronate + 2 NADH + 3 H(+) [RHEA:23596]

Pathway: UDP-alpha-D-glucuronate biosynthesis (nucleotide-sugar biosynthesis) in Nocardioides kongjuensis.
